Organism: Streptomyces montanus. Proteins placed by automatic annotation (unreviewed entries).

Sub-pathway: betaine aldehyde from choline (cytochrome c reductase route)
Step 1 of 1: choline dehydrogenase (EC 1.1.99.1). Genes: betA (FE633_15325, A0A5R9FU61)
  choline + A = betaine aldehyde + AH2 [RHEA:17433]

Pathway: betaine biosynthesis via choline pathway (amine and polyamine biosynthesis) in Streptomyces montanus.
